LSM3: predicted functional interactions
Reactome functional interaction network. Organism: Homo sapiens.

- LSM3 has a predicted functional interaction (classifier score) with CDC5L (0.89), CLNS1A (0.93), CNOT7 (0.89), CWC15 (0.96), DDX39A (0.89), LSM14A (0.89), RBM22 (0.96), RBM8A (0.91), SART3 (0.92), SNRPGP15 (0.89), TUT1 (0.94), WDR83 (0.91), XRN2 (0.89).